A KEGG organism pathway
Organism: Lentilactobacillus parabuchneri (Prokaryotes > Bacteria > Bacilli > Lentilactobacillus)
Projected from a reference pathway through KEGG orthologs, so not all of it need apply to this organism.

Reactions:
- 1D-myo-Inositol 3-phosphate => myo-Inositol. 1D-myo-Inositol 3-phosphate + H2O <=> myo-Inositol + Orthophosphate (R01187, EC 3.1.3.25). Catalysed by myo-inositol-1(or 4)-monophosphatase: FAM21731_00175.
- Inositol 1-phosphate => myo-Inositol. Inositol 1-phosphate + H2O <=> myo-Inositol + Orthophosphate (R01185, EC 3.1.3.25). Catalysed by myo-inositol-1(or 4)-monophosphatase: FAM21731_00175.
- Glycerone phosphate => D-Glyceraldehyde 3-phosphate. D-Glyceraldehyde 3-phosphate <=> Glycerone phosphate (R01015, EC 5.3.1.1). Catalysed by triosephosphate isomerase (TIM): FAM21731_02059.
- myo-Inositol 4-phosphate => myo-Inositol. myo-Inositol 4-phosphate + H2O <=> myo-Inositol + Orthophosphate (R01186, EC 3.1.3.25). Catalysed by myo-inositol-1(or 4)-monophosphatase: FAM21731_00175.

This pathway is Inositol phosphate metabolism - Lentilactobacillus parabuchneri.
KEGG pathway lpar00562
Class: Metabolism > Carbohydrate metabolism
